glutathione-mediated detoxification I in Chrysoparadoxa australica
Subsystem of phaeogem Chrysoparadoxa australica, a genome-scale metabolic model of Chrysoparadoxa australica. It holds 5 reactions and 52 genes.

- an L-cysteine-S-conjugate + acetyl-CoA => a mercapturate + CoA + H+ in the cytosol. acetyl-CoA:S-substituted L-cysteine N-acetyltransferase, encoded by C_australica_Contig_768_4_1.
- glutathione + RX => a glutathione-S-conjugate + Halide in the cytosol. GSHTRAN-RXN, encoded by (C_australica_Contig_170_13_1) or (C_australica_Contig_665_4_1) or (C_australica_Contig_1270_1_1) or (C_australica_Contig_154_17_2) or (C_australica_Contig_362_13_2) or (C_australica_Contig_131_21_1) or (C_australica_Contig_997_1_1) or (C_australica_Contig_678_5_3) or (C_australica_Contig_772_4_1) or (C_australica_Contig_729_4_3) or (C_australica_Contig_1282_4_1) or (C_australica_Contig_793_8_1) or (C_australica_Contig_287_13_1) or (C_australica_Contig_529_11_1) or (C_australica_Contig_37_23_3) or (C_australica_Contig_639_1_1) or (C_australica_Contig_1360_8_1) or (C_australica_Contig_435_1_5) or (C_australica_Contig_10475_1_1) or (C_australica_Contig_272_14_3 and C_australica_Contig_739_9_1) or (C_australica_Contig_564_3_1) or (C_australica_Contig_26_16_1) or (C_australica_Contig_7487_1_1) or (C_australica_Contig_1648_1_1) or (C_australica_Contig_819_1_1) or (C_australica_Contig_443_7_3) or (C_australica_Contig_12308_1_1) or (C_australica_Contig_13042_1_1) or (C_australica_Contig_12402_1_1 and C_australica_Contig_3182_1_1) or (C_australica_Contig_650_9_3) or (C_australica_Contig_287_13_1 and C_australica_Contig_729_4_3 and C_australica_Contig_993_5_1) or (C_australica_Contig_7682_2_1) or (C_australica_Contig_443_8_2) or (C_australica_Contig_5354_2_1) or (C_australica_Contig_12482_1_1) or (C_australica_Contig_73_25_2).
- a glutathione-S-conjugate + H2O => an (L-cysteinylglycine)-S-conjugate + L-glutamate in the cytosol. RXN-6641, encoded by (C_australica_Contig_7923_1_1 and C_australica_Contig_13095_1_1 and C_australica_Contig_4472_2_1 and C_australica_Contig_3221_1_1 and C_australica_Contig_21726_1_1 and C_australica_Contig_5286_1_1 and C_australica_Contig_416_7_4) or (C_australica_Contig_705_10_1) or (C_australica_Contig_416_7_4) or (C_australica_Contig_7923_1_1) or (C_australica_Contig_5286_1_1) or (C_australica_Contig_13095_1_1) or (C_australica_Contig_16848_1_1) or (C_australica_Contig_3221_1_1) or (C_australica_Contig_5286_1_1 and C_australica_Contig_21726_1_1) or (C_australica_Contig_7923_1_1 and C_australica_Contig_13095_1_1 and C_australica_Contig_4472_2_1 and C_australica_Contig_3221_1_1 and C_australica_Contig_21726_1_1 and C_australica_Contig_5286_1_1) or (C_australica_Contig_17782_1_1) or (C_australica_Contig_2206_3_1).
- 2-aminoprop-2-enoate => 2-iminopropanoate in the cytosol. RXN-15124, no gene assigned.
- 2-iminopropanoate + H2O => pyruvate + ammonium in the cytosol. RXN-15127, encoded by (C_australica_Contig_1409_3_4) or (C_australica_Contig_13076_1_1).

Genes: C_australica_Contig_768_4_1, C_australica_Contig_170_13_1, C_australica_Contig_665_4_1, C_australica_Contig_1270_1_1, C_australica_Contig_154_17_2, C_australica_Contig_362_13_2, C_australica_Contig_131_21_1, C_australica_Contig_997_1_1, C_australica_Contig_678_5_3, C_australica_Contig_772_4_1, C_australica_Contig_729_4_3, C_australica_Contig_1282_4_1, C_australica_Contig_793_8_1, C_australica_Contig_287_13_1, C_australica_Contig_529_11_1, C_australica_Contig_37_23_3, C_australica_Contig_639_1_1, C_australica_Contig_1360_8_1, C_australica_Contig_435_1_5, C_australica_Contig_10475_1_1, C_australica_Contig_272_14_3, C_australica_Contig_739_9_1, C_australica_Contig_564_3_1, C_australica_Contig_26_16_1, C_australica_Contig_7487_1_1, C_australica_Contig_1648_1_1, C_australica_Contig_819_1_1, C_australica_Contig_443_7_3, C_australica_Contig_12308_1_1, C_australica_Contig_13042_1_1, C_australica_Contig_12402_1_1, C_australica_Contig_3182_1_1, C_australica_Contig_650_9_3, C_australica_Contig_993_5_1, C_australica_Contig_7682_2_1, C_australica_Contig_443_8_2, C_australica_Contig_5354_2_1, C_australica_Contig_12482_1_1, C_australica_Contig_73_25_2, C_australica_Contig_1409_3_4, C_australica_Contig_13076_1_1, C_australica_Contig_7923_1_1, C_australica_Contig_13095_1_1, C_australica_Contig_4472_2_1, C_australica_Contig_3221_1_1, C_australica_Contig_21726_1_1, C_australica_Contig_5286_1_1, C_australica_Contig_416_7_4, C_australica_Contig_705_10_1, C_australica_Contig_16848_1_1, C_australica_Contig_17782_1_1, C_australica_Contig_2206_3_1